Fe-Mo cofactor biosynthesis in Pyrococcus furiosus DSM 3638

Class: Cofactor biosynthesis. Proteins placed by automatic annotation (unreviewed entries).

Other members. Genes: PF2064 (Q8TZD1)
